Organism: Homo sapiens
Evidence: text mining, prediction, high-throughput screens or automatic expansion of pathway diagrams; not curated as such by hand

Text-mined or predicted regulation:
FOXA1 (Hepatocyte nuclear factor 3-alpha) regulates transcription of [this gene product] [PAZAR, DoRothEA confidence D; PMID 21572391]
Transcription factors without a cited paper, each regulates transcription of [this gene product]: CDX2, EOMES, GATA6, KLF3, MYOD1, PBX3, SIX2, SMAD4, SNAPC4, TP73, TWIST1 [ReMap, DoRothEA confidence D]; CEBPA, HNF4A [HOCOMOCO, JASPAR, PAZAR, DoRothEA confidence C]; CTCF, EGR1, EPAS1, ESR1, FOS, GATA2, MITF, STAT1, TFAP2C [PAZAR, DoRothEA confidence D]; GATA3 [JASPAR, PAZAR, DoRothEA confidence C]

Target: BBOX1
Identifier: O75936
Protein name: Gamma-butyrobetaine dioxygenase